Amino acid metabolism > degradation > branched-chain amino acid
Zoysia japonica ssp. nagirizaki, MapMan bin assignment (PLAZA 5.0)

Identifier: 4.2.7
Parent bin: Amino acid metabolism > degradation
Child terms with annotated genes: Amino acid metabolism > degradation > branched-chain amino acid > branched-chain aminotransferase (BCAT) (6); Amino acid metabolism > degradation > branched-chain amino acid > branched-chain alpha-keto acid dehydrogenase complex (5); Amino acid metabolism > degradation > branched-chain amino acid > isovaleryl-CoA-dehydrogenase (IVDH) (1); Amino acid metabolism > degradation > branched-chain amino acid > 3-hydroxyisobutyryl-CoA hydrolase (CHY) (1); Amino acid metabolism > degradation > branched-chain amino acid > leucine (4); Amino acid metabolism > degradation > branched-chain amino acid > valine (1); Amino acid metabolism > degradation > branched-chain amino acid > acyl-CoA dehydrogenase oxidation (3)

Amino acid metabolism > degradation > branched-chain amino acid > branched-chain aminotransferase (BCAT) (6):
Zjn_sc00003.1.g07440.1.sm.mkhc, Zjn_sc00002.1.g09450.1.sm.mkhc, Zjn_sc00002.1.g17400.1.sm.mkhc, Zjn_sc00904.1.g00010.1.sm.mkhc, Zjn_sc00056.1.g04750.1.sm.mkhc, Zjn_sc00102.1.g00580.1.am.mkhc

Amino acid metabolism > degradation > branched-chain amino acid > branched-chain alpha-keto acid dehydrogenase complex (5):
Zjn_sc00005.1.g01570.1.sm.mkhc, Zjn_sc00016.1.g03830.1.sm.mkhc, Zjn_sc00028.1.g00990.1.am.mkhc, Zjn_sc00051.1.g01540.1.sm.mkhc, Zjn_sc00097.1.g00360.1.am.mkhc

Amino acid metabolism > degradation > branched-chain amino acid > isovaleryl-CoA-dehydrogenase (IVDH) (1):
- Zjn_sc00129.1.g00870.1.sm.mkhc

Amino acid metabolism > degradation > branched-chain amino acid > 3-hydroxyisobutyryl-CoA hydrolase (CHY) (1):
Zjn_sc00102.1.g00430.1.sm.mkhc

Amino acid metabolism > degradation > branched-chain amino acid > leucine (4):
Zjn_sc00028.1.g03050.1.am.mkhc, Zjn_sc00026.1.g02700.1.sm.mkhc, Zjn_sc00028.1.g03070.1.sm.mkhc, Zjn_sc00091.1.g00940.1.am.mkhc

Amino acid metabolism > degradation > branched-chain amino acid > valine (1):
- Zjn_sc00051.1.g00740.1.sm.mkhc

Amino acid metabolism > degradation > branched-chain amino acid > acyl-CoA dehydrogenase oxidation (3):
- Zjn_sc00013.1.g09460.1.am.mkhc
- Zjn_sc00042.1.g01420.1.sm.mkhc
- Zjn_sc00047.1.g03640.1.sm.mkhc
